# Starch and sucrose metabolism - Bradyrhizobium septentrionale
KEGG pathway bsep00500
Organism: Bradyrhizobium septentrionale (Prokaryotes > Bacteria > Alphaproteobacteria > Bradyrhizobium)
The steps and any description are KEGG's general ones. This genome's genes are matched to them by orthology.
Class: Metabolism > Carbohydrate metabolism

Trehalose biosynthesis, D-glucose-1P => trehalose (module M00565, complete in this genome):
1. D-Glucose 1-phosphate => ADP-glucose. ATP + D-Glucose 1-phosphate <=> Diphosphate + ADP-glucose (R00948, EC 2.7.7.27). Catalysed by glucose-1-phosphate adenylyltransferase: glgC (HAP48_0027950).
2. ADP-glucose => Amylose. ADP-glucose + Amylose <=> ADP + Amylose (R02421, EC 2.4.1.21). Catalysed by starch synthase: glgA (HAP48_0027945), glgA (HAP48_0029795).
3. Amylose <=> Starch (R02110, EC 2.4.1.18). Catalysed by 1,4-alpha-glucan branching enzyme: glgB (HAP48_0003760).
4. Starch => Maltodextrin. Starch + n H2O <=> (n+1) Maltodextrin (R11261, EC 3.2.1.68). Catalysed by isoamylase: glgX (HAP48_0003765), glgX (HAP48_0012420).
5. Maltodextrin <=> 1-alpha-D-[(1->4)-alpha-D-Glucosyl](n-1)-alpha-D-glucopyranoside (R01824, EC 5.4.99.15). Catalysed by (1->4)-alpha-D-glucan 1-alpha-D-glucosylmutase: treY (HAP48_0003775).
6. 1-alpha-D-[(1->4)-alpha-D-Glucosyl](n-1)-alpha-D-glucopyranoside => alpha,alpha-Trehalose. 1-alpha-D-[(1->4)-alpha-D-Glucosyl](n-1)-alpha-D-glucopyranoside + H2O <=> alpha,alpha-Trehalose + Maltodextrin (R11256, EC 3.2.1.141). Catalysed by maltooligosyltrehalose trehalohydrolase: treZ (HAP48_0003770).

Glycogen degradation, glycogen => glucose-6P (module M00855, partly present):
1. Starch => D-Glucose 1-phosphate. Starch + Orthophosphate <=> Amylose + D-Glucose 1-phosphate (R02111, EC 2.4.1.1). Catalysed by glycogen phosphorylase: HAP48_0012200; 4-alpha-glucanotransferase: malQ (HAP48_0003745).
2. D-Glucose 1-phosphate <=> D-Glucose 6-phosphate (R08639, EC 5.4.2.2). Catalysed by phosphoglucomutase: pgm (HAP48_0025395); phosphomannomutase / phosphoglucomutase: HAP48_0012820.

Further reactions:
D-Glucose 1-phosphate => UDP-glucose. UTP + D-Glucose 1-phosphate <=> Diphosphate + UDP-glucose (R00289, EC 2.7.7.9). Catalysed by UTP--glucose-1-phosphate uridylyltransferase: galU (HAP48_0020185).
D-Glucose 6-phosphate <=> D-Fructose 6-phosphate (R00771, EC 5.3.1.9). Catalysed by transaldolase / glucose-6-phosphate isomerase: HAP48_0003710.
UDP-glucose + D-Glucose 6-phosphate => alpha,alpha'-Trehalose 6-phosphate. UDP-glucose + alpha-D-Glucose 6-phosphate <=> UDP + alpha,alpha'-Trehalose 6-phosphate (R02737, EC 2.4.1.15). Catalysed by trehalose 6-phosphate synthase: HAP48_0004275, HAP48_0013550, HAP48_0028065.
alpha,alpha'-Trehalose 6-phosphate => alpha,alpha-Trehalose. alpha,alpha'-Trehalose 6-phosphate + H2O <=> alpha,alpha-Trehalose + Orthophosphate (R02778, EC 3.1.3.12). Catalysed by trehalose 6-phosphate phosphatase: otsB (HAP48_0013555).
alpha-Maltose 1-phosphate => Amylose. alpha-Maltose 1-phosphate + Amylose(n) <=> Orthophosphate + Amylose(n+2) (R09994, EC 2.4.99.16). Catalysed by starch synthase (maltosyl-transferring): HAP48_0003750.
Cellobiose => D-Glucose. Cellobiose + H2O <=> 2 D-Glucose (R00306, EC 3.2.1.21). Catalysed by beta-glucosidase: HAP48_0025380.
Cellulose => Cellodextrin. Cellulose + H2O <=> Cellulose + Cellodextrin (R11307, EC 3.2.1.4). Catalysed by endoglucanase: HAP48_0021700, HAP48_0025115.
Cellodextrin => Cellobiose + D-Glucose. Cellodextrin + (n-2) H2O <=> (n-2) D-Glucose + Cellobiose (R02887, EC 3.2.1.21). Catalysed by beta-glucosidase: HAP48_0025380.
Cellodextrin <=> Cellobiose (R11308, EC 3.2.1.4). Catalysed by endoglucanase: HAP48_0021700, HAP48_0025115.
Starch <=> Dextrin + Maltose (R02112, EC 3.2.1.1, 3.2.1.133). Catalysed by cyclomaltodextrinase / maltogenic alpha-amylase / neopullulanase: HAP48_0009565; maltose alpha-D-glucosyltransferase / alpha-amylase: treS (HAP48_0003755).
Maltose => D-Glucose. Maltose + H2O <=> 2 D-Glucose (R00028, EC 3.2.1.20). Catalysed by alpha-glucosidase: HAP48_0017175.
Maltose <=> alpha,alpha-Trehalose (R01557, EC 5.4.99.16). Catalysed by maltose alpha-D-glucosyltransferase / alpha-amylase: treS.
Maltose => D-Glucose + Amylose. Amylose + n D-Glucose <=> n Maltose (R05196, EC 2.4.1.25). Catalysed by 4-alpha-glucanotransferase: malQ.
Cyclomaltodextrin => Maltodextrin. Cyclomaltodextrin + H2O <=> Maltodextrin (R03122, EC 3.2.1.54). Catalysed by cyclomaltodextrinase / maltogenic alpha-amylase / neopullulanase: HAP48_0009565.
Maltodextrin => Maltose. Maltodextrin + H2O <=> Maltose (R11262, EC 3.2.1.1, 3.2.1.133). Catalysed by cyclomaltodextrinase / maltogenic alpha-amylase / neopullulanase: HAP48_0009565; maltose alpha-D-glucosyltransferase / alpha-amylase: treS.
Sucrose => D-Glucose + D-Fructose. Sucrose + H2O <=> D-Fructose + D-Glucose (R00801, EC 3.2.1.20). Catalysed by alpha-glucosidase: HAP48_0017175.
D-Fructose => D-Fructose 6-phosphate. ATP + D-Fructose <=> ADP + D-Fructose 6-phosphate (R00760, EC 2.7.1.4). Catalysed by fructokinase: HAP48_0025225.
beta-D-Glucoside => D-Glucose. beta-D-Glucoside + H2O <=> D-Glucose + ROH (R03527, EC 3.2.1.21). Catalysed by beta-glucosidase: HAP48_0025380.

Modules complete in this genome:
Trehalose biosynthesis, D-glucose-1P => trehalose (M00565)
Glycogen biosynthesis, glucose-1P => glycogen/starch (M00854)
